Pathway: Fatty acid biosynthesis - Acidobacterium capsulatum
KEGG pathway aca00061
Organism: Acidobacterium capsulatum (Prokaryotes > Bacteria > Acidobacteriota > Acidobacterium)
Projected from a reference pathway through KEGG orthologs, so not all of it need apply to this organism.
Class: Metabolism > Lipid metabolism

## Fatty acid biosynthesis, elongation (module M00083, complete in this genome)
(1) Acetyl-[acyl-carrier protein] + Malonyl-[acyl-carrier protein] => Acetoacetyl-[acp]. Acetyl-[acyl-carrier protein] + Malonyl-[acyl-carrier protein] <=> Acetoacetyl-[acp] + CO2 + Acyl-carrier protein (R04355, EC 2.3.1.179). Catalysed by 3-oxoacyl-[acyl-carrier-protein] synthase II: fabF (ACP_1776).
(2) Acetoacetyl-[acp] <=> (3R)-3-Hydroxybutanoyl-[acyl-carrier protein]. (3R)-3-Hydroxybutanoyl-[acyl-carrier protein] + NADP+ <=> Acetoacetyl-[acp] + NADPH + H+ (R04533, EC 1.1.1.100). Catalysed by 3-oxoacyl-[acyl-carrier protein] reductase: ACP_1727, ACP_1792, ACP_2458, fabG (ACP_3303), ACP_3397.
(3) (3R)-3-Hydroxybutanoyl-[acyl-carrier protein] <=> But-2-enoyl-[acyl-carrier protein]. (3R)-3-Hydroxybutanoyl-[acyl-carrier protein] <=> But-2-enoyl-[acyl-carrier protein] + H2O (R04428, EC 4.2.1.59). Catalysed by 3-hydroxyacyl-[acyl-carrier-protein] dehydratase: fabZ (ACP_2637).
(4) But-2-enoyl-[acyl-carrier protein] <=> Butyryl-[acp]. Butyryl-[acp] + NAD+ <=> But-2-enoyl-[acyl-carrier protein] + NADH + H+ (R04429, EC 1.3.1.9). Catalysed by enoyl-[acyl-carrier protein] reductase I: fabI (ACP_1013). Alternatively: Butyryl-[acp] + NADP+ <=> But-2-enoyl-[acyl-carrier protein] + NADPH + H+ (R04430, EC 1.3.1.10). Catalysed by enoyl-[acyl-carrier protein] reductase I: fabI.
(5) Butyryl-[acp] + Malonyl-[acyl-carrier protein] => 3-Oxohexanoyl-[acp]. Butyryl-[acp] + Malonyl-[acyl-carrier protein] <=> 3-Oxohexanoyl-[acp] + CO2 + Acyl-carrier protein (R04952, EC 2.3.1.179). Catalysed by 3-oxoacyl-[acyl-carrier-protein] synthase II: fabF.
(6) 3-Oxohexanoyl-[acp] <=> (3R)-3-Hydroxyhexanoyl-[acyl-carrier protein]. (3R)-3-Hydroxyhexanoyl-[acyl-carrier protein] + NADP+ <=> 3-Oxohexanoyl-[acp] + NADPH + H+ (R04953, EC 1.1.1.100). Catalysed by 3-oxoacyl-[acyl-carrier protein] reductase: ACP_1727, ACP_1792, ACP_2458, fabG, ACP_3397.
(7) (3R)-3-Hydroxyhexanoyl-[acyl-carrier protein] <=> trans-Hex-2-enoyl-[acp]. (3R)-3-Hydroxyhexanoyl-[acyl-carrier protein] <=> trans-Hex-2-enoyl-[acp] + H2O (R04954, EC 4.2.1.59). Catalysed by 3-hydroxyacyl-[acyl-carrier-protein] dehydratase: fabZ.
(8) trans-Hex-2-enoyl-[acp] <=> Hexanoyl-[acp]. Hexanoyl-[acp] + NAD+ <=> trans-Hex-2-enoyl-[acp] + NADH + H+ (R04955, EC 1.3.1.9). Catalysed by enoyl-[acyl-carrier protein] reductase I: fabI. Alternatively: Hexanoyl-[acp] + NADP+ <=> trans-Hex-2-enoyl-[acp] + NADPH + H+ (R04956, EC 1.3.1.10). Catalysed by enoyl-[acyl-carrier protein] reductase I: fabI.
(9) Hexanoyl-[acp] + Malonyl-[acyl-carrier protein] => 3-Oxooctanoyl-[acp]. Hexanoyl-[acp] + Malonyl-[acyl-carrier protein] <=> 3-Oxooctanoyl-[acp] + CO2 + Acyl-carrier protein (R04957, EC 2.3.1.179). Catalysed by 3-oxoacyl-[acyl-carrier-protein] synthase II: fabF.
(10) 3-Oxooctanoyl-[acp] <=> (3R)-3-Hydroxyoctanoyl-[acyl-carrier protein]. (3R)-3-Hydroxyoctanoyl-[acyl-carrier protein] + NADP+ <=> 3-Oxooctanoyl-[acp] + NADPH + H+ (R04536, EC 1.1.1.100). Catalysed by 3-oxoacyl-[acyl-carrier protein] reductase: ACP_1727, ACP_1792, ACP_2458, fabG, ACP_3397.
(11) (3R)-3-Hydroxyoctanoyl-[acyl-carrier protein] <=> trans-Oct-2-enoyl-[acp]. (3R)-3-Hydroxyoctanoyl-[acyl-carrier protein] <=> trans-Oct-2-enoyl-[acp] + H2O (R04537, EC 4.2.1.59). Catalysed by 3-hydroxyacyl-[acyl-carrier-protein] dehydratase: fabZ.
(12) trans-Oct-2-enoyl-[acp] <=> Octanoyl-[acp]. Octanoyl-[acp] + NAD+ <=> trans-Oct-2-enoyl-[acp] + NADH + H+ (R04958, EC 1.3.1.9). Catalysed by enoyl-[acyl-carrier protein] reductase I: fabI. Alternatively: Octanoyl-[acp] + NADP+ <=> trans-Oct-2-enoyl-[acp] + NADPH + H+ (R04959, EC 1.3.1.10). Catalysed by enoyl-[acyl-carrier protein] reductase I: fabI.
(13) Octanoyl-[acp] + Malonyl-[acyl-carrier protein] => 3-Oxodecanoyl-[acp]. Octanoyl-[acp] + Malonyl-[acyl-carrier protein] <=> 3-Oxodecanoyl-[acp] + CO2 + Acyl-carrier protein (R04960, EC 2.3.1.179). Catalysed by 3-oxoacyl-[acyl-carrier-protein] synthase II: fabF.
(14) 3-Oxodecanoyl-[acp] <=> (3R)-3-Hydroxydecanoyl-[acyl-carrier protein]. (3R)-3-Hydroxydecanoyl-[acyl-carrier protein] + NADP+ <=> 3-Oxodecanoyl-[acp] + NADPH (R04534, EC 1.1.1.100). Catalysed by 3-oxoacyl-[acyl-carrier protein] reductase: ACP_1727, ACP_1792, ACP_2458, fabG, ACP_3397.
(15) (3R)-3-Hydroxydecanoyl-[acyl-carrier protein] <=> trans-Dec-2-enoyl-[acp]. (3R)-3-Hydroxydecanoyl-[acyl-carrier protein] <=> trans-Dec-2-enoyl-[acp] + H2O (R04535, EC 4.2.1.59). Catalysed by 3-hydroxyacyl-[acyl-carrier-protein] dehydratase: fabZ.
(16) trans-Dec-2-enoyl-[acp] <=> Decanoyl-[acp]. Decanoyl-[acp] + NAD+ <=> trans-Dec-2-enoyl-[acp] + NADH + H+ (R04961, EC 1.3.1.9). Catalysed by enoyl-[acyl-carrier protein] reductase I: fabI. Alternatively: Decanoyl-[acp] + NADP+ <=> trans-Dec-2-enoyl-[acp] + NADPH + H+ (R04962, EC 1.3.1.10). Catalysed by enoyl-[acyl-carrier protein] reductase I: fabI.
(17) Decanoyl-[acp] + Malonyl-[acyl-carrier protein] => 3-Oxododecanoyl-[acp]. Decanoyl-[acp] + Malonyl-[acyl-carrier protein] <=> 3-Oxododecanoyl-[acp] + CO2 + Acyl-carrier protein (R04963, EC 2.3.1.179). Catalysed by 3-oxoacyl-[acyl-carrier-protein] synthase II: fabF.
(18) 3-Oxododecanoyl-[acp] <=> (3R)-3-Hydroxydodecanoyl-[acyl-carrier protein]. (3R)-3-Hydroxydodecanoyl-[acyl-carrier protein] + NADP+ <=> 3-Oxododecanoyl-[acp] + NADPH + H+ (R04964, EC 1.1.1.100). Catalysed by 3-oxoacyl-[acyl-carrier protein] reductase: ACP_1727, ACP_1792, ACP_2458, fabG, ACP_3397.
(19) (3R)-3-Hydroxydodecanoyl-[acyl-carrier protein] <=> trans-Dodec-2-enoyl-[acp]. (3R)-3-Hydroxydodecanoyl-[acyl-carrier protein] <=> trans-Dodec-2-enoyl-[acp] + H2O (R04965, EC 4.2.1.59). Catalysed by 3-hydroxyacyl-[acyl-carrier-protein] dehydratase: fabZ.
(20) trans-Dodec-2-enoyl-[acp] <=> Dodecanoyl-[acyl-carrier protein]. Dodecanoyl-[acyl-carrier protein] + NAD+ <=> trans-Dodec-2-enoyl-[acp] + NADH + H+ (R04724, EC 1.3.1.9). Catalysed by enoyl-[acyl-carrier protein] reductase I: fabI. Alternatively: Dodecanoyl-[acyl-carrier protein] + NADP+ <=> trans-Dodec-2-enoyl-[acp] + NADPH + H+ (R04725, EC 1.3.1.10). Catalysed by enoyl-[acyl-carrier protein] reductase I: fabI.
(21) Dodecanoyl-[acyl-carrier protein] + Malonyl-[acyl-carrier protein] => 3-Oxotetradecanoyl-[acp]. Dodecanoyl-[acyl-carrier protein] + Malonyl-[acyl-carrier protein] <=> 3-Oxotetradecanoyl-[acp] + CO2 + Acyl-carrier protein (R04726, EC 2.3.1.179). Catalysed by 3-oxoacyl-[acyl-carrier-protein] synthase II: fabF.
(22) 3-Oxotetradecanoyl-[acp] <=> (3R)-3-Hydroxytetradecanoyl-[acyl-carrier protein]. (3R)-3-Hydroxytetradecanoyl-[acyl-carrier protein] + NADP+ <=> 3-Oxotetradecanoyl-[acp] + NADPH + H+ (R04566, EC 1.1.1.100). Catalysed by 3-oxoacyl-[acyl-carrier protein] reductase: ACP_1727, ACP_1792, ACP_2458, fabG, ACP_3397.
(23) (3R)-3-Hydroxytetradecanoyl-[acyl-carrier protein] <=> trans-Tetradec-2-enoyl-[acp]. (3R)-3-Hydroxytetradecanoyl-[acyl-carrier protein] <=> trans-Tetradec-2-enoyl-[acp] + H2O (R04568, EC 4.2.1.59). Catalysed by 3-hydroxyacyl-[acyl-carrier-protein] dehydratase: fabZ.
(24) trans-Tetradec-2-enoyl-[acp] <=> Tetradecanoyl-[acp]. Tetradecanoyl-[acp] + NAD+ <=> trans-Tetradec-2-enoyl-[acp] + NADH + H+ (R04966, EC 1.3.1.9). Catalysed by enoyl-[acyl-carrier protein] reductase I: fabI. Alternatively: Tetradecanoyl-[acp] + NADP+ <=> trans-Tetradec-2-enoyl-[acp] + NADPH + H+ (R04967, EC 1.3.1.10). Catalysed by enoyl-[acyl-carrier protein] reductase I: fabI.
(25) Tetradecanoyl-[acp] + Malonyl-[acyl-carrier protein] => 3-Oxohexadecanoyl-[acp]. Tetradecanoyl-[acp] + Malonyl-[acyl-carrier protein] <=> 3-Oxohexadecanoyl-[acp] + CO2 + Acyl-carrier protein (R04968, EC 2.3.1.179). Catalysed by 3-oxoacyl-[acyl-carrier-protein] synthase II: fabF.
(26) 3-Oxohexadecanoyl-[acp] <=> (3R)-3-Hydroxypalmitoyl-[acyl-carrier protein]. (3R)-3-Hydroxypalmitoyl-[acyl-carrier protein] + NADP+ <=> 3-Oxohexadecanoyl-[acp] + NADPH + H+ (R04543, EC 1.1.1.100). Catalysed by 3-oxoacyl-[acyl-carrier protein] reductase: ACP_1727, ACP_1792, ACP_2458, fabG, ACP_3397.
(27) (3R)-3-Hydroxypalmitoyl-[acyl-carrier protein] <=> trans-Hexadec-2-enoyl-[acp]. (3R)-3-Hydroxypalmitoyl-[acyl-carrier protein] <=> trans-Hexadec-2-enoyl-[acp] + H2O (R04544, EC 4.2.1.59). Catalysed by 3-hydroxyacyl-[acyl-carrier-protein] dehydratase: fabZ.
(28) trans-Hexadec-2-enoyl-[acp] <=> Hexadecanoyl-[acp]. Hexadecanoyl-[acp] + NAD+ <=> trans-Hexadec-2-enoyl-[acp] + NADH + H+ (R04969, EC 1.3.1.9). Catalysed by enoyl-[acyl-carrier protein] reductase I: fabI. Alternatively: Hexadecanoyl-[acp] + NADP+ <=> trans-Hexadec-2-enoyl-[acp] + NADPH + H+ (R04970, EC 1.3.1.10). Catalysed by enoyl-[acyl-carrier protein] reductase I: fabI.

## Fatty acid biosynthesis, initiation (module M00082, complete in this genome)
(1) Acetyl-CoA <=> Malonyl-CoA. ATP + Acetyl-CoA + HCO3- <=> ADP + Orthophosphate + Malonyl-CoA (R00742, EC 6.4.1.2). Catalysed by acetyl-CoA carboxylase, biotin carboxylase subunit: accC (ACP_0131), ACP_2134; acetyl-CoA carboxylase carboxyl transferase subunit alpha: accA (ACP_2464); acetyl-CoA carboxylase carboxyl transferase subunit beta: accD (ACP_2265); acetyl-CoA carboxylase biotin carboxyl carrier protein: accB (ACP_0129).
(2) Malonyl-CoA => Malonyl-[acyl-carrier protein]. Malonyl-CoA + Acyl-carrier protein <=> CoA + Malonyl-[acyl-carrier protein] (R01626, EC 2.3.1.39). Catalysed by [acyl-carrier-protein] S-malonyltransferase: fabD (ACP_1923).
(3) From the substrate of step 1: Acetyl-CoA => Acetyl-[acyl-carrier protein]. Reaction R01624. No gene is listed for this step.
(4) Acetyl-[acyl-carrier protein] + Malonyl-[acyl-carrier protein] => Acetoacetyl-[acp]. Reaction R04355 (fabF), as in step 1 of module M00083.
* Alternative to steps 3-4: Acetyl-CoA + Malonyl-[acyl-carrier protein] => Acetoacetyl-[acp]. Acetyl-CoA + Malonyl-[acyl-carrier protein] <=> Acetoacetyl-[acp] + CoA + CO2 (R10707, EC 2.3.1.180). Catalysed by 3-oxoacyl-[acyl-carrier-protein] synthase III: fabH (ACP_3048).

## Further reactions
* Hexadecanoic acid => Palmitoyl-CoA. ATP + Hexadecanoic acid + CoA <=> AMP + Palmitoyl-CoA + Diphosphate (R01280, EC 6.2.1.3). Catalysed by long-chain-fatty-acid---CoA ligase: ACP_0820, ACP_2704.
* Acyl-[acyl-carrier protein] + Malonyl-[acyl-carrier protein] => 3-Oxoacyl-[acyl-carrier protein]. Acyl-[acyl-carrier protein] + Malonyl-[acyl-carrier protein] <=> 3-Oxoacyl-[acyl-carrier protein] + CO2 + Acyl-carrier protein (R02768, EC 2.3.1.179). Catalysed by 3-oxoacyl-[acyl-carrier-protein] synthase II: fabF.
* 3-Oxoacyl-[acyl-carrier protein] <=> (3R)-3-Hydroxyacyl-[acyl-carrier protein]. (3R)-3-Hydroxyacyl-[acyl-carrier protein] + NADP+ <=> 3-Oxoacyl-[acyl-carrier protein] + NADPH + H+ (R02767, EC 1.1.1.100). Catalysed by 3-oxoacyl-[acyl-carrier protein] reductase: ACP_1727, ACP_1792, ACP_2458, fabG, ACP_3397.
* (3R)-3-Hydroxyacyl-[acyl-carrier protein] <=> trans-2,3-Dehydroacyl-[acyl-carrier protein]. (3R)-3-Hydroxyacyl-[acyl-carrier protein] <=> trans-2,3-Dehydroacyl-[acyl-carrier protein] + H2O (R10208, EC 4.2.1.59). Catalysed by 3-hydroxyacyl-[acyl-carrier-protein] dehydratase: fabZ.
* trans-2,3-Dehydroacyl-[acyl-carrier protein] <=> Acyl-[acyl-carrier protein]. Acyl-[acyl-carrier protein] + NAD+ <=> trans-2,3-Dehydroacyl-[acyl-carrier protein] + NADH + H+ (R01403, EC 1.3.1.9). Catalysed by enoyl-[acyl-carrier protein] reductase I: fabI.
* trans-2,3-Dehydroacyl-[acyl-carrier protein] <=> Acyl-[acyl-carrier protein]. Acyl-[acyl-carrier protein] + NADP+ <=> trans-2,3-Dehydroacyl-[acyl-carrier protein] + NADPH + H+ (R01404, EC 1.3.1.10). Catalysed by enoyl-[acyl-carrier protein] reductase I: fabI.
* Hexadecanoyl-[acp] + Malonyl-[acyl-carrier protein] => 3-Oxostearoyl-[acp]. Hexadecanoyl-[acp] + Malonyl-[acyl-carrier protein] <=> 3-Oxostearoyl-[acp] + Acyl-carrier protein + CO2 (R07762, EC 2.3.1.179). Catalysed by 3-oxoacyl-[acyl-carrier-protein] synthase II: fabF.
* 3-Oxostearoyl-[acp] <=> (3R)-3-Hydroxyoctadecanoyl-[acyl-carrier protein]. 3-Oxostearoyl-[acp] + NADPH + H+ <=> (3R)-3-Hydroxyoctadecanoyl-[acyl-carrier protein] + NADP+ (R07763, EC 1.1.1.100). Catalysed by 3-oxoacyl-[acyl-carrier protein] reductase: ACP_1727, ACP_1792, ACP_2458, fabG, ACP_3397.
* (3R)-3-Hydroxyoctadecanoyl-[acyl-carrier protein] <=> (2E)-Octadecenoyl-[acp]. (3R)-3-Hydroxyoctadecanoyl-[acyl-carrier protein] <=> (2E)-Octadecenoyl-[acp] + H2O (R07764, EC 2.3.1.-, 4.2.1.-). Catalysed by 3-hydroxyacyl-[acyl-carrier-protein] dehydratase: fabZ.
* (2E)-Octadecenoyl-[acp] <=> Octadecanoyl-[acyl-carrier protein]. (2E)-Octadecenoyl-[acp] + NADH + H+ <=> Octadecanoyl-[acyl-carrier protein] + NAD+ (R07765, EC 1.3.1.9). Catalysed by enoyl-[acyl-carrier protein] reductase I: fabI.
* Long-chain fatty acid => Long-chain acyl-CoA. ATP + Long-chain fatty acid + CoA <=> AMP + Diphosphate + Long-chain acyl-CoA (R00390, EC 6.2.1.3). Catalysed by long-chain-fatty-acid---CoA ligase: ACP_0820, ACP_2704.

## Other genes on the map
* acpP (ACP_1777): acyl carrier protein [K02078]

## Compounds on the reference map, across all species
Acetyl-CoA; Malonyl-CoA; Palmitoyl-CoA; Acyl-[acyl-carrier protein]; Acyl-carrier protein; Hexadecanoic acid; Malonate; Long-chain fatty acid; 3-Oxoacyl-[acyl-carrier protein]; trans-2,3-Dehydroacyl-[acyl-carrier protein]; (9Z)-Octadecenoic acid; Oleoyl-[acyl-carrier protein]; Malonyl-[acyl-carrier protein]; (3R)-3-Hydroxyacyl-[acyl-carrier protein]; Octadecanoic acid; Decanoic acid; Dodecanoic acid; Long-chain acyl-CoA; Acetyl-[acyl-carrier protein]; Octadecanoyl-[acyl-carrier protein]; cis-Dec-3-enoyl-[acp]; But-2-enoyl-[acyl-carrier protein]; (3R)-3-Hydroxybutanoyl-[acyl-carrier protein]; (3R)-3-Hydroxydecanoyl-[acyl-carrier protein]; (3R)-3-Hydroxyoctanoyl-[acyl-carrier protein]; (3R)-3-Hydroxypalmitoyl-[acyl-carrier protein]; (3R)-3-Hydroxytetradecanoyl-[acyl-carrier protein]; Dodecanoyl-[acyl-carrier protein]; Acetoacetyl-[acp]; Butyryl-[acp]; 3-Oxohexanoyl-[acp]; (3R)-3-Hydroxyhexanoyl-[acyl-carrier protein]; trans-Hex-2-enoyl-[acp]; Hexanoyl-[acp]; 3-Oxooctanoyl-[acp]; trans-Oct-2-enoyl-[acp]; Octanoyl-[acp]; 3-Oxodecanoyl-[acp]; trans-Dec-2-enoyl-[acp]; Decanoyl-[acp]; 3-Oxododecanoyl-[acp]; (3R)-3-Hydroxydodecanoyl-[acyl-carrier protein]; trans-Dodec-2-enoyl-[acp]; 3-Oxotetradecanoyl-[acp]; trans-Tetradec-2-enoyl-[acp]; Tetradecanoyl-[acp]; 3-Oxohexadecanoyl-[acp]; trans-Hexadec-2-enoyl-[acp]; Hexadecanoyl-[acp]; Octanoic acid; Tetradecanoic acid; (9Z)-Hexadecenoic acid; 3-Oxostearoyl-[acp]; (3R)-3-Hydroxyoctadecanoyl-[acyl-carrier protein]; (2E)-Octadecenoyl-[acp]; Hexadecenoyl-[acyl-carrier protein]; Long-chain acyl-[acyl-carrier protein]; n-7 Unsaturated acyl-[acyl-carrier protein]

## Modules complete in this genome
* beta-Oxidation, acyl-CoA synthesis (M00086)
* Fatty acid biosynthesis, initiation (M00082)
* Fatty acid biosynthesis, elongation (M00083)

## Related pathways
* Citrate cycle (TCA cycle); Fatty acid degradation; beta-Alanine metabolism; Glycerolipid metabolism; Glycerophospholipid metabolism; Pyruvate metabolism; Lipoic acid metabolism
